EMBL GEMs Gemella asaccharolytica KA00071: Fatty Acid Metabolism
Organism: Gemella asaccharolytica KA00071
3 reactions.
The model file names no subsystems; reactions are grouped by the subsystem or pathway that their identifiers have in BiGG, VMH, KEGG or MetaCyc, so a group may be only a fragment of its pathway.

1. Fatty acid oxidation (tetradecanoate)
   ATP + 7 CoA + 6 FAD + 6 H2O + 6 NAD+ + Tetradecanoate (n-C14:0) -> 7 Acetyl-CoA + AMP + 6 FADH2 + 6 H+ + 6 NADH + Diphosphate  (cytosol)

2. Fatty acid synthase  n C160, EC 2.3.1.85
   3 H+ + Malonyl-CoA + 2 NADPH + Tetradecanoate (n-C14:0) -> CO2 + CoA + H2O + Hexadecanoate (n-C16:0) + 2 NADP+  (cytosol)

3. FAS200
   3 H+ + Malonyl-CoA + 2 NADPH + Octadecanoate (n-C18:0) -> CO2 + CoA + H2O + 2 NADP+ + Arachidic acid  (cytosol)